N-acetylmuramate degradation in Mesorhizobium prunaredense

Class: Amino-sugar metabolism. Proteins placed by automatic annotation (unreviewed entries).

Member: N-acetylmuramic acid 6-phosphate etherase (EC 4.2.1.126). Genes: yfeU (BQ8794_50584, A0A1R3VF31)
  N-acetyl-D-muramate 6-phosphate + H2O = N-acetyl-D-glucosamine 6-phosphate + (R)-lactate [RHEA:26410]
